A KEGG organism pathway
Organism: Gossypium arboreum (tree cotton) (Eukaryotes > Plants > Eudicots > Mallow family)
Projected from a reference pathway through KEGG orthologs, so not all of it need apply to this organism.

## Genes
  108483701: eukaryotic translation initiation factor 2 subunit alpha homolog [K03237]
  108474259: translation initiation factor 2 subunit 2 [K03238]
  108457939: translation initiation factor eIF-2B subunit alpha [K03239]
  108486214: translation initiation factor eIF-2B subunit epsilon [K03240]
  108483459: uncharacterized protein LOC108483459 [K03242]
  108453458: translation initiation factor eIF-2B subunit beta [K03754]
  108454207: heat shock 70 kDa protein, mitochondrial-like [K04043]
  108479206: heat shock 70 kDa protein, mitochondrial isoform X1 [K04043]
  108479482: heat shock 70 kDa protein, mitochondrial-like [K04043]
  108452251: chaperonin CPN60-like 2, mitochondrial [K04077; EC 5.6.1.7]
  108453550: ruBisCO large subunit-binding protein subunit beta, chloroplastic-like [K04077; EC 5.6.1.7]
  108456692: chaperonin CPN60-2, mitochondrial [K04077; EC 5.6.1.7]
  108456693: chaperonin CPN60-2, mitochondrial-like [K04077; EC 5.6.1.7]
  108460934: chaperonin 60 subunit beta 4, chloroplastic [K04077; EC 5.6.1.7]
  108486980: chaperonin CPN60-2, mitochondrial-like [K04077; EC 5.6.1.7]
  108489270: chaperonin 60 subunit beta 2, chloroplastic [K04077; EC 5.6.1.7]
  108463865: heat shock cognate protein 80-like [K04079]
  108468563: heat shock cognate protein 80-like [K04079]
  108468822: heat shock cognate protein 80 [K04079]
  108479382: heat shock protein 83 isoform X1 [K04079]
  108480210: heat shock protein 83-like [K04079]
  108483054: heat shock cognate protein 80-like [K04079]
  108457248: serine/threonine-protein phosphatase PP1 isozyme 3-like [K06269; EC 3.1.3.16]
  108459241: serine/threonine-protein phosphatase PP1 [K06269; EC 3.1.3.16]
  108464289: serine/threonine-protein phosphatase PP1 isozyme 4 [K06269; EC 3.1.3.16]
  108464433: serine/threonine-protein phosphatase PP1-like [K06269; EC 3.1.3.16]
  108464968: serine/threonine-protein phosphatase PP1 isoform X1 [K06269; EC 3.1.3.16]
  108469813: serine/threonine-protein phosphatase PP1 isozyme 9 isoform X1 [K06269; EC 3.1.3.16]
  108472626: serine/threonine-protein phosphatase PP1 isozyme 9-like [K06269; EC 3.1.3.16]
  108473075: serine/threonine-protein phosphatase PP1-like [K06269; EC 3.1.3.16]
  108474824: serine/threonine-protein phosphatase PP1 isozyme 2-like [K06269; EC 3.1.3.16]
  108480369: serine/threonine-protein phosphatase PP1 isozyme 2 isoform X1 [K06269; EC 3.1.3.16]
  108486997: serine/threonine-protein phosphatase PP1 isozyme 2 isoform X1 [K06269; EC 3.1.3.16]
  108479367: serine/threonine-protein kinase TOR isoform X1 [K07203; EC 2.7.11.1]
  108483008: LOW QUALITY PROTEIN: serine/threonine-protein kinase TOR-like [K07203; EC 2.7.11.1]
  108476207: LOW QUALITY PROTEIN: regulatory-associated protein of TOR 1-like [K07204]
  108461927: target of rapamycin complex subunit LST8 [K08266]
  108450250: autophagy-related protein 8C [K08341]
  108454490: autophagy-related protein 8f isoform X1 [K08341]
  108457993: autophagy-related protein 8f-like [K08341]
  108461794: autophagy-related protein 8C-like isoform X1 [K08341]
  108462868: autophagy-related protein 8A-like [K08341]
  108465510: autophagy-related protein 8f-like [K08341]
  108467820: autophagy-related protein 8f [K08341]
  108472438: autophagy-related protein 8i-like [K08341]
  108475650: autophagy-related protein 8i-like isoform X1 [K08341]
  108477190: autophagy-related protein 8c-like [K08341]
  108487375: autophagy-related protein 8C [K08341]
  108469996: lon protease homolog 1, mitochondrial-like [K08675; EC 3.4.21.53]
  108473772: lon protease homolog 1, mitochondrial-like [K08675; EC 3.4.21.53]
  108456829: luminal-binding protein 5 [K09490; EC 5.6.1.10]
  108456854: luminal-binding protein 5-like [K09490; EC 5.6.1.10]
  108461755: luminal-binding protein 5-like [K09490; EC 5.6.1.10]
  108463889: luminal-binding protein 5-like [K09490; EC 5.6.1.10]
  108469852: luminal-binding protein 5-like [K09490; EC 5.6.1.10]
  108455292: telomere length regulation protein TEL2 homolog isoform X1 [K11137]
  trnM-CAU (11540225): tRNA Met [K14230]
  trnI-CAU (11540256): tRNA Met [K14230]
  trnfM-CAU (11540288): tRNA Met [K14230]
  trnI-CAU (11540314): tRNA Met [K14230]
  trnM(CAU) (33134376): tRNA Met [K14230]
  trnM(CAU) (33134384): tRNA Met [K14230]
  trnM(CAU) (33134410): tRNA Met [K14230]
  trnM(CAU) (33134414): tRNA Met [K14230]
  trnM(CAU) (33134415): tRNA Met [K14230]
  trnM(CAU) (33134416): tRNA Met [K14230]
  108489014: eIF-2-alpha kinase GCN2 isoform X1 [K16196; EC 2.7.11.1]
  108469819: uncharacterized protein LOC108469819 [K20403]
  108461279: metalloendopeptidase OMA1, mitochondrial [K23010; EC 3.4.24.-]

The pathway described above: Integrated stress response (ISR) signaling pathway - Gossypium arboreum (tree cotton)
KEGG pathway gab04156
Class: Cellular Processes > Cell growth and death
